Pyridoxal 5'-phosphate salvage in Leptospira semungkisensis

Class: Cofactor metabolism. Proteins placed by automatic annotation (unreviewed entries).

Sub-pathway: pyridoxal 5'-phosphate from pyridoxine 5'-phosphate
Step 1 of 1: pyridoxal 5'-phosphate synthase (EC 1.4.3.5). Genes: pdxH (EHO59_13355, A0A4R9FQV9)
  pyridoxine 5'-phosphate + O2 = pyridoxal 5'-phosphate + H2O2 [RHEA:15149]
  pyridoxamine 5'-phosphate + O2 + H2O = pyridoxal 5'-phosphate + H2O2 + NH4(+) [RHEA:15817]
